Cellulose degradation in Fusarium nygamai

Class: Glycan metabolism. Proteins placed by automatic annotation (unreviewed entries).

Other members. Genes: FNYG_13447 (A0A2K0V9K1), FNYG_12458 (A0A2K0VWL6), FNYG_12123 (A0A2K0VWU0), FNYG_12175 (A0A2K0VX34), FNYG_11604 (A0A2K0VYM1), FNYG_11513 (A0A2K0VYN8), FNYG_09559 (A0A2K0W498), FNYG_06581 (A0A2K0WC78), FNYG_05503 (A0A2K0WFI4), FNYG_04541 (A0A2K0WJA3), FNYG_02631 (A0A2K0WNU5), FNYG_02768 (A0A2K0WP78), FNYG_02855 (A0A2K0WPF8), FNYG_01643 (A0A2K0WS49), FNYG_01198 (A0A2K0WSX8), FNYG_01154 (A0A2K0WUZ0), FNYG_00290 (A0A2K0WVS2)
